pyruvate fermentation to ethanol II

Organism: Mimulus guttatus
Source: MguttatusCyc enzyme list, placed on PMN pathways by enzyme name (computationally predicted pathway/genome database)

Reaction steps:
1. H+ + pyruvate => acetaldehyde + CO2 (EC 4.1.1.1; RXN-6161)
   enzyme: pyruvate decarboxylase, encoded by Migut.M01062, Migut.J00132
2. acetaldehyde + NADH + H+ <=> ethanol + NAD+ (EC 1.1.1.1; ALCOHOL-DEHYDROG-RXN)
   enzyme: alcohol dehydrogenase, encoded by Migut.C00919, Migut.O00280, Migut.K01476, Migut.E00729, Migut.A00231, Migut.N02881, Migut.N03242, Migut.C01043, Migut.N02236, Migut.F01621

Genes (12): Migut.M01062, Migut.J00132, Migut.C00919, Migut.O00280, Migut.K01476, Migut.E00729, Migut.A00231, Migut.N02881, Migut.N03242, Migut.C01043, Migut.N02236, Migut.F01621

Identifier: PWY-5486
Synonyms: pyruvic acid fermentation to ethanol II
Pathway class: Pyruvate Fermentation to Ethanol
Linked pathways: pyruvate -> chitin deacetylation
Evidence in the reference record: computational

Summary (from the reference record of this pathway):
Plants need to be able to survive under low oxygen conditions, for example, during flooding. In order to be able to maintain glycolysis under these conditions, they need to regenerate NAD+ through fermentation. There is evidence for the presence of the two enzymes required for the conversion of pyruvate to ethanol via an acetaldehyde intermediate in Arabidopsis [PMID 12857811]. In general, this is a common natural pathway that is also used for the generation of alcoholic beverages and breads. The enzyme pyruvate decarboxylase (PDC) catalyzes the key step of this pathway. This enzyme is common in higher plants and fungi, but is rare in prokaryotes, and completely absent in animals[PMID 9655927]. The only prokaryotes in which PDC activity has been confirmed (as of 2007) are Zymomonas mobilis, Sarcina ventriculi, Clostridium botulinum, Acetobacter species and Erwinia amylovora. While the pathway in mostly known for its occurence in yeast, it is also common in higher plants upon conditions of oxygen deprivation caused by flooding (see sucrose degradation II (sucrose synthase)). General Background This pathway describes a fermentation of pyruvate to ethanol, a common natural pathway that is also used for the generation of alcoholic beverages and breads. The enzyme ENZRXN-12106 (PDC) catalyzes the key step of this pathway. This enzyme is common in higher plants and fungi, but is rare in prokaryotes, and completely absent in animals [PMID 9655927]. The only prokaryotes in which PDC activity has been confirmed (as of 2007) are Zymomonas mobilis, Clostridium ventriculi, Clostridium botulinum, Acetobacter species and Erwinia amylovora. While the pathway in mostly known for its occurence in yeast, it is also common in higher plants upon conditions of oxygen deprivation caused by flooding (see sucrose degradation II (sucrose synthase)).
